Photosynthesis > calvin cycle > ribulose-1,5-bisphosphat carboxylase/oxygenase (RuBisCo) activity > RuBisCo assembly > CPN60 chaperonin heterodimer > subunit beta
Oryza alta, MapMan bin assignment (PLAZA 5.0)

Identifier: 1.2.1.2.1.2
Parent bin: Photosynthesis > calvin cycle > ribulose-1,5-bisphosphat carboxylase/oxygenase (RuBisCo) activity > RuBisCo assembly > CPN60 chaperonin heterodimer

Genes assigned to this bin (6):
GWHGAZTO016145, GWHGAZTO029748, GWHGAZTO036646, GWHGAZTO067928, GWHGAZTO079433, GWHGAZTO085546
